DNA replication in Desulfopila aestuarii DSM 18488

Class: Genetic information processing. Proteins placed by automatic annotation (unreviewed entries).

Member: ribonucleoside-diphosphate reductase (EC 1.17.4.1). Genes: SAMN02745220_03830 (A0A1M7YEP8)
  a 2'-deoxyribonucleoside 5'-diphosphate + [thioredoxin]-disulfide + H2O = a ribonucleoside 5'-diphosphate + [thioredoxin]-dithiol [RHEA:23252]
